Organism: Rattus norvegicus (translated from human by orthology)
Evidence: text mining, prediction, high-throughput screens or automatic expansion of pathway diagrams; not curated as such by hand

Text-mined or predicted regulation:
1. Transcription factors without a cited paper, each regulates transcription of [this gene product]: Egr1, Hnf4a [PAZAR, DoRothEA confidence D]; Ets1 [HOCOMOCO, JASPAR, PAZAR, DoRothEA confidence C]

Target: Znf780b
Identifier: M0R7D4